# Cellular respiration > oxidative phosphorylation > cytochrome c reductase complex > peptidase component MPP heterodimer

Organism: Trifolium pratense
Source: MapMan bin assignment (PLAZA 5.0)

Cellular respiration > oxidative phosphorylation > cytochrome c reductase complex > peptidase component MPP heterodimer > subunit alpha (2):
TPR.G15141, TPR.G23444

Cellular respiration > oxidative phosphorylation > cytochrome c reductase complex > peptidase component MPP heterodimer > subunit beta (1):
- TPR.G1214

Identifier: 2.4.3.3
Parent bin: Cellular respiration > oxidative phosphorylation > cytochrome c reductase complex
Child terms with annotated genes: Cellular respiration > oxidative phosphorylation > cytochrome c reductase complex > peptidase component MPP heterodimer > subunit alpha (2); Cellular respiration > oxidative phosphorylation > cytochrome c reductase complex > peptidase component MPP heterodimer > subunit beta (1)
